Phenylalanine metabolism - Candidatus Ponderosibacter sp. Uisw_141_02
KEGG pathway pond00360
Organism: Candidatus Ponderosibacter sp. Uisw_141_02 (Prokaryotes > Bacteria > Alphaproteobacteria > Ponderosibacter)
The steps and any description are KEGG's general ones. This genome's genes are matched to them by orthology.
Only part of this genome's gene assignments is listed here.
Class: Metabolism > Amino acid metabolism

[Reactions]
* 2-(1,2-Epoxy-1,2-dihydrophenyl)acetyl-CoA <=> 2-Oxepin-2(3H)-ylideneacetyl-CoA (R09837, EC 5.3.3.18). Catalysed by 2-(1,2-epoxy-1,2-dihydrophenyl)acetyl-CoA isomerase: paaG (ABXT40_10150).
* 3-Oxo-5,6-dehydrosuberyl-CoA => 5-Carboxy-2-pentenoyl-CoA. 3-Oxo-5,6-dehydrosuberyl-CoA + CoA <=> 5-Carboxy-2-pentenoyl-CoA + Acetyl-CoA (R09839, EC 2.3.1.223). Catalysed by 2-(1,2-epoxy-1,2-dihydrophenyl)acetyl-CoA isomerase: paaG.
* Phenylpyruvate <=> L-Phenylalanine. L-Phenylalanine + 2-Oxoglutarate <=> Phenylpyruvate + L-Glutamate (R00694, EC 2.6.1.9). Catalysed by histidinol-phosphate aminotransferase: hisC (ABXT40_05650).
* 2-Phenylacetamide => Phenylacetic acid. 2-Phenylacetamide + H2O <=> Phenylacetic acid + Ammonia (R02540, EC 3.5.1.4). Catalysed by amidase: ABXT40_09430.
* L-Phenylalanine => 2-Phenylacetamide. L-Phenylalanine + Oxygen <=> 2-Phenylacetamide + CO2 (R00698, EC 1.11.1.21). Catalysed by catalase-peroxidase: katG (ABXT40_11730).
